Amino acid metabolism > biosynthesis > shikimate family > tryptophan > tryptophan synthase complex
Chondrus crispus, MapMan bin assignment (Mercator4 X4, Ensembl Plants 39)

Identifier: 4.1.5.3.5
Parent bin: Amino acid metabolism > biosynthesis > shikimate family > tryptophan
Child terms with annotated genes: Amino acid metabolism > biosynthesis > shikimate family > tryptophan > tryptophan synthase complex > alpha subunit (1)

Amino acid metabolism > biosynthesis > shikimate family > tryptophan > tryptophan synthase complex > alpha subunit (1):
trpA
